Organism: Marinomonas hwangdonensis. Proteins placed by automatic annotation (unreviewed entries).

Sub-pathway: UDP-N-acetyl-alpha-D-glucosamine from N-acetyl-alpha-D-glucosamine 1-phosphate
Step 1 of 1: UDP-N-acetylglucosamine diphosphorylase (EC 2.7.7.23); glucosamine-1-phosphate N-acetyltransferase (EC 2.3.1.157). Genes: glmU (EBI00_00395, A0A3M8Q968)
  N-acetyl-alpha-D-glucosamine 1-phosphate + UTP + H(+) = UDP-N-acetyl-alpha-D-glucosamine + diphosphate [RHEA:13509]
  alpha-D-glucosamine 1-phosphate + acetyl-CoA = N-acetyl-alpha-D-glucosamine 1-phosphate + CoA + H(+) [RHEA:13725]

Pathway: UDP-N-acetyl-alpha-D-glucosamine biosynthesis (nucleotide-sugar biosynthesis) in Marinomonas hwangdonensis.
